Aromatic Compound degradation in Mycobacterium mucogenicum CSUR P2099
Subsystem of EMBL GEMs Mycobacterium mucogenicum CSUR P2099, a genome-scale metabolic model of Mycobacterium mucogenicum CSUR P2099. It holds 6 reactions and 4 genes.
The model file names no subsystems; reactions are grouped by the subsystem or pathway that their identifiers have in BiGG, VMH, KEGG or MetaCyc, so a group may be only a fragment of its pathway.

1. Benzyl alcohol dehydrogenase, EC 1.1.1.90
   NAD+ + Benzyl alcohol ⇌ H+ + NADH + Benzaldehyde  (cytosol)
   Genes: BN2644_RS17455 [WP_020101062_1] or BN2644_RS24895 [WP_053855876_1]

2. Benzaldehyde dehydrogenase, EC 1.2.1.29
   H2O + NAD+ + Benzaldehyde → 2 H+ + NADH + Benzoate  (cytosol)
   Genes: BN2644_RS12325 [WP_020098797_1]

3. Succinyl:benzoate CoA transferase
   4 H+ + Succinyl-CoA + Benzoate ⇌ Succinate + Benzoyl-CoA  (cytosol)
   Genes: BN2644_RS10860 [WP_053854461_1]

4. Succinyl:4-hydroxybenzoate CoA transferase
   4-Hydroxybenzoate + Succinyl-CoA ⇌ Succinate + 4 hydroxybenoyl CoA  (cytosol)
   Genes: BN2644_RS10860 [WP_053854461_1]

5. 4-hydroxybenzoylCoA reducatse
   6 H+ + 4 hydroxybenoyl CoA + Ferredoxin (reduced form 4:2) → H2O + Benzoyl-CoA + Ferredoxin (oxidized form 4:2)  (cytosol)

6. VNDH 2, EC 1.2.1.64
   H2O + NAD+ + 4-Hydroxybenzaldehyde → 4-Hydroxybenzoate + 2 H+ + NADH  (cytosol)
   Genes: BN2644_RS12325 [WP_020098797_1]